IMP biosynthesis via salvage pathway in Pedobacter paludis

Class: Purine metabolism. Proteins placed by automatic annotation (unreviewed entries).

Sub-pathway: IMP from hypoxanthine
Step 1 of 1: hypoxanthine phosphoribosyltransferase (EC 2.4.2.8). Genes: hpt (DF947_05865, A0A317F3H4)
  GMP + diphosphate = guanine + 5-phospho-alpha-D-ribose 1-diphosphate [RHEA:25424]
  IMP + diphosphate = hypoxanthine + 5-phospho-alpha-D-ribose 1-diphosphate [RHEA:17973]
